L-isoleucine biosynthesis in Antricoccus suffuscus

Class: Amino-acid biosynthesis. Proteins placed by automatic annotation (unreviewed entries).

Sub-pathway: 2-oxobutanoate from L-threonine
Step 1 of 1: threonine ammonia-lyase (EC 4.3.1.19). Genes: ilvA (CLV47_12512, A0A2T0ZB40), CLV47_107100 (A0A2T1A050)
  L-threonine = 2-oxobutanoate + NH4(+) [RHEA:22108]

Sub-pathway: 2-oxobutanoate from pyruvate
Step 1 of 3: (R)-citramalate synthase (EC 2.3.3.21). Genes: CLV47_102158 (A0A2T1A4E5)
  pyruvate + acetyl-CoA + H2O = (3R)-citramalate + CoA + H(+) [RHEA:19045]

Sub-pathway: L-isoleucine from 2-oxobutanoate
Step 1 of 4: acetolactate synthase (EC 2.2.1.6). Genes: CLV47_102155 (A0A2T1A4E9), CLV47_102154 (A0A2T1A550)
  2 pyruvate + H(+) = (2S)-2-acetolactate + CO2 [RHEA:25249]
Step 2 of 4: ketol-acid reductoisomerase (NADP(+)) (EC 1.1.1.86); ketol-acid reductoisomerase [NAD(P)(+)] (EC 1.1.1.383). Genes: ilvC (CLV47_102156, A0A2T1A4E2)
  (2R)-2,3-dihydroxy-3-methylbutanoate + NADP(+) = (2S)-2-acetolactate + NADPH + H(+) [RHEA:22068]
  (2R,3R)-2,3-dihydroxy-3-methylpentanoate + NADP(+) = (S)-2-ethyl-2-hydroxy-3-oxobutanoate + NADPH + H(+) [RHEA:13493]
Step 3 of 4: dihydroxy-acid dehydratase (EC 4.2.1.9). Genes: ilvD (CLV47_101259, A0A2T1A6F2)
  (2R)-2,3-dihydroxy-3-methylbutanoate = 3-methyl-2-oxobutanoate + H2O [RHEA:24809]
  (2R,3R)-2,3-dihydroxy-3-methylpentanoate = (S)-3-methyl-2-oxopentanoate + H2O [RHEA:27694]
Step 3 of 4: dihydroxy-acid dehydratase (EC 4.2.1.9). Genes: ilvD (CLV47_106105, A0A2T1A126), ilvD (CLV47_102153, A0A2T1A4N8)
  (2R,3R)-2,3-dihydroxy-3-methylpentanoate = (S)-3-methyl-2-oxopentanoate + H2O [RHEA:27694]
  (2R)-2,3-dihydroxy-3-methylbutanoate = 3-methyl-2-oxobutanoate + H2O [RHEA:24809]
Step 4 of 4: branched-chain-amino-acid transaminase (EC 2.6.1.42). Genes: CLV47_102269 (A0A2T1A4Q0)
  L-leucine + 2-oxoglutarate = 4-methyl-2-oxopentanoate + L-glutamate [RHEA:18321]
  L-isoleucine + 2-oxoglutarate = (S)-3-methyl-2-oxopentanoate + L-glutamate [RHEA:24801]
  L-valine + 2-oxoglutarate = 3-methyl-2-oxobutanoate + L-glutamate [RHEA:24813]

Not placed at a step:
Other members. Genes: CLV47_10679 (A0A2T1A1J8)
